Organism: Petunia axillaris
Source: MapMan bin assignment (PLAZA 5.0)

Genes assigned to this bin (1):
- Peaxi162Scf00293g00517

MapMan bin: Protein homeostasis > ubiquitin-proteasome system > ubiquitin-fold protein deconjugation > RUB deconjugation > deneddylase activities > hydrolase (UCH1/2)
Identifier: 19.2.3.3.2.1
Parent bin: Protein homeostasis > ubiquitin-proteasome system > ubiquitin-fold protein deconjugation > RUB deconjugation > deneddylase activities
